MapMan bin: Protein modification > glycosylation > O-linked glycosylation > serine/threonine O-linked glycosylation
Species: Triticum aestivum
Database: MapMan bin assignment (PLAZA 5.0)
Identifier: 18.1.2.2
Parent bin: Protein modification > glycosylation > O-linked glycosylation
Child terms with annotated genes: Protein modification > glycosylation > O-linked glycosylation > serine/threonine O-linked glycosylation > O-fucosyltransferase (SPY) (3); Protein modification > glycosylation > O-linked glycosylation > serine/threonine O-linked glycosylation > N-acetylglucosamine transferase (SEC) (3); Protein modification > glycosylation > O-linked glycosylation > serine/threonine O-linked glycosylation > O-fucosyltransferase (OFT1) (3)

Protein modification > glycosylation > O-linked glycosylation > serine/threonine O-linked glycosylation > O-fucosyltransferase (SPY) (3):
LOC123136197, LOC123143698, LOC123132163

Protein modification > glycosylation > O-linked glycosylation > serine/threonine O-linked glycosylation > N-acetylglucosamine transferase (SEC) (3):
- LOC123053079 (probable UDP-N-acetylglucosamine--peptide N-acetylglucosaminyltransferase SEC)
- LOC123188987 (probable UDP-N-acetylglucosamine--peptide N-acetylglucosaminyltransferase SEC)
- LOC123045247 (probable UDP-N-acetylglucosamine--peptide N-acetylglucosaminyltransferase SEC)

Protein modification > glycosylation > O-linked glycosylation > serine/threonine O-linked glycosylation > O-fucosyltransferase (OFT1) (3):
- LOC123165848 (O-fucosyltransferase 23)
- LOC123144003 (O-fucosyltransferase 23)
- LOC123151587 (O-fucosyltransferase 23)
